Pathway: Intestinal immune network for IgA production - Parus major (Great Tit)
KEGG pathway pmaj04672
Organism: Parus major (Great Tit) (Eukaryotes > Animals > Birds > Passeriformes)
Derived from the reference map by orthology, which does not show that the pathway is active here.
Class: Organismal Systems > Immune system

The intestine is the largest lymphoid tissue in the body. One striking feature of intestinal immunity is its ability to generate great amounts of noninflammatory immunoglobulin A (IgA) antibodies that serve as the first line of defense against microorganisms. The basic map of IgA production includes induction of mucosal B cells in the Peyer's patches, circulation through the bloodstream and homing to intestinal mucosa of IgA-commited plasma cells, and local antibody production for export across the intestinal membranes. Multiple cytokines, including TGF-{beta}, IL-10, IL-4, IL-5, and IL-6, are required to promote IgA class switching and terminal differentiation process of the B cells. Secreted IgA promotes immune exclusion by entrapping dietary antigens and microorganisms in the mucus and functions for neutralization of toxins and pathogenic microbes.

[Interactions and regulation (reference wiring, genes placed by orthology)]
- CD80/CD86 activates CD28 by binding.
- 107198963 [MHC2]/107199337 [MHC2]/107199338 [MHC2] activates 107211171 [TRBV] by binding.
- TNFSF13B activates TNFRSF13B and TNFRSF13C by binding.
- MADCAM1 binds ITGA4.
- CXCL12 binds CXCR4.
- CCL28 binds CCR10.
- CD40LG activates CD40 by binding.
- ICOSLG activates 107207627 [ICOS] by binding.

[Genes]
- CD80 (107210846): T-lymphocyte activation antigen CD80 isoform X1 [K05412]
- CD86 (107211329): T-lymphocyte activation antigen CD86 isoform X1 [K05413]
- 107198963: class II histocompatibility antigen, B-L beta chain-like isoform X1 [K06752]
- 107199337: class II histocompatibility antigen, B-L beta chain-like [K06752]
- 107199338: HLA class II histocompatibility antigen, DR alpha chain [K06752]
- CD28 (107207626): T-cell-specific surface glycoprotein CD28 [K06470]
- 107211171: M1-specific T cell receptor beta chain-like [K10785]
- IL6 (107215587): interleukin-6 [K05405]
- IL10 (107199487): interleukin-10 [K05443]
- TGFB1 (107198990): transforming growth factor beta-1 proprotein isoform X1 [K13375]
- TNFSF13B (107212701): tumor necrosis factor ligand superfamily member 13B isoform X1 [K05476]
- TNFRSF13B (107210996): tumor necrosis factor receptor superfamily member 13B [K05150]
- TNFRSF13C (117244467): tumor necrosis factor receptor superfamily member 13C isoform X1 [K05151]
- AICDA (107212474): single-stranded DNA cytosine deaminase [K10989; EC 3.5.4.38]
- CD40 (107213230): tumor necrosis factor receptor superfamily member 5 isoform X1 [K03160]
- CD40LG (107203830): CD40 ligand isoform X1 [K03161]
- 107207627: inducible T-cell costimulator-like [K06713]
- ICOSLG (107210389): ICOS ligand isoform X3 [K06710]
- 107200290: C-C chemokine receptor type 9 [K04184]
- ITGA4 (107207539): integrin alpha-4 [K06483]
- CXCL12 (107207018): stromal cell-derived factor 1 [K10031]
- CXCR4 (107207830): C-X-C chemokine receptor type 4 [K04189]
- CCL28 (107215780): C-C motif chemokine 28 [K05513]
- CCR10 (107215154): C-C chemokine receptor type 10 [K04185]
- MADCAM1 (107215431): mucosal addressin cell adhesion molecule 1 isoform X1 [K06779]
- MAP3K14 (107215307): mitogen-activated protein kinase kinase kinase 14 isoform X1 [K04466; EC 2.7.11.25]
- IL15 (107203413): interleukin-15 isoform X3 [K05433]
- 107214728: polymeric immunoglobulin receptor-like [K13073]
- 107214871: polymeric immunoglobulin receptor-like [K13073]
